ABC transporters - Thermofilum pendens
KEGG pathway tpe02010
Organism: Thermofilum pendens (Prokaryotes > Archaea > Thermoproteota > Thermofilum)
Projected from a reference pathway through KEGG orthologs, so not all of it need apply to this organism.
Class: Environmental Information Processing > Membrane transport

Interactions and regulation (reference wiring, genes placed by orthology)
Key: -> activation, -| inhibition, => induced expression, =| repressed expression, --- binding, -+- dissociation, ..> indirect effect, -/- lost interaction, ... state change.
Orthophosphate is linked to the complex of Tpen_1061 [pstB] + Tpen_1060 [pstA] + Tpen_1059 [pstC] + Tpen_1058 [pstS] (relation type not given)
Tungstate is linked to the complex of Tpen_1795 [tupC] + Tpen_1794 [tupB] + Tpen_1793 [tupA] (relation type not given)
Spermidine/Putrescine is linked to the complex of Tpen_0913 [potA] + Tpen_0912 [potB] + Tpen_0911 [potC] + Tpen_0910 [potD] (relation type not given)
Fe3+ is linked to the complex of Tpen_1486 [afuC]/Tpen_1553 [afuC]/Tpen_1806 [afuC] + Tpen_1487 [afuB]/Tpen_1555 [afuB]/Tpen_1807 [afuB] + Tpen_1554 [afuA]/Tpen_1808 [afuA]/Tpen_1485 [afuA] (relation type not given)
Maltose/Maltodextrin is linked to Tpen_1149 [msmX]/Tpen_1165 [msmX]/Tpen_1547 [msmX] (relation type not given)
Galactose oligosaccharide/Cyclomaltodextrin/Maltodextrin is linked to the complex of Tpen_1149 [msmX]/Tpen_1165 [msmX]/Tpen_1547 [msmX] + Tpen_1057 [ganQ]/Tpen_1451 [ganQ] + Tpen_1056 [ganP]/Tpen_1452 [ganP] + Tpen_1055 [cycB]/Tpen_1453 [cycB] (relation type not given)
L-Valine/L-Leucine/L-Isoleucine is linked to the complex of Tpen_0599 [livF]/Tpen_1580 [livF] + Tpen_1579 [livG]/Tpen_0598 [livG] + Tpen_0601 [livM]/Tpen_1578 [livM] + Tpen_0600 [livH]/Tpen_1577 [livH] + Tpen_1576 [livK]/Tpen_0295 [livK] (relation type not given)
Melibiose/Raffinose/Isomaltotriose is linked to Tpen_1149 [msmX]/Tpen_1165 [msmX]/Tpen_1547 [msmX] (relation type not given)
Mannitol/D-Sorbitol is linked to Tpen_1149 [msmX]/Tpen_1165 [msmX]/Tpen_1547 [msmX] (relation type not given)
Sucrose/Maltose/alpha,alpha-Trehalose is linked to Tpen_1149 [msmX]/Tpen_1165 [msmX]/Tpen_1547 [msmX] (relation type not given)
Cellobiose is linked to Tpen_1149 [msmX]/Tpen_1165 [msmX]/Tpen_1547 [msmX] (relation type not given)
alpha-1,5-L-Arabinobiose/alpha-1,5-L-Arabinotriose/alpha-1,5-L-Arabinotetraose is linked to Tpen_1149 [msmX]/Tpen_1165 [msmX]/Tpen_1547 [msmX] (relation type not given)
Chitobiose is linked to Tpen_1149 [msmX]/Tpen_1165 [msmX]/Tpen_1547 [msmX] (relation type not given)
D-Glucose/L-Arabinose is linked to the complex of Tpen_1255 [glcU] + Tpen_1256 [glcT] + Tpen_1257 [glcS] (relation type not given)
D-Glucose/D-Mannose is linked to Tpen_1149 [msmX]/Tpen_1165 [msmX]/Tpen_1547 [msmX] (relation type not given)
Cobalt ion is linked to the complex of Tpen_1741 [cbiQ] + Tpen_1739 [cbiM] + Tpen_1742 [cbiO] + Tpen_1740 [cbiN] (relation type not given)
Nickel is linked to the complex of Tpen_1741 [cbiQ] + Tpen_1739 [cbiM] + Tpen_1742 [cbiO] (relation type not given)
Biotin is linked to Tpen_1491 [bioY] (relation type not given)
Biotin is linked to the complex of Tpen_0007 [ecfT] group (Tpen_0007 [ecfT], Tpen_1104 [ecfT], Tpen_1545 [ecfT], Tpen_0712 [ecfT], Tpen_0066 [ecfT]) + Tpen_0714 [ecfA1]/Tpen_0006 [ecfA1] + Tpen_1491 [bioY] + Tpen_0005 [ecfA2]/Tpen_0713 [ecfA2] (relation type not given)
Inositol 1-phosphate is linked to the complex of Tpen_1177 [inoK] + Tpen_1176 [inoG] + Tpen_1175 [inoF] + Tpen_1174 [inoE] (relation type not given)

Genes
Tpen_1793: ABC-type tungstate transport system permease component-like protein [K05772]
Tpen_1794: binding-protein-dependent transport systems inner membrane component [K05773]
Tpen_1795: ABC transporter related [K06857; EC 7.3.2.6]
Tpen_1554: extracellular solute-binding protein, family 1 [K02012]
Tpen_1808: extracellular solute-binding protein, family 1 [K02012]
Tpen_1485: extracellular solute-binding protein, family 1 [K02012]
Tpen_1487: binding-protein-dependent transport systems inner membrane component [K02011]
Tpen_1555: binding-protein-dependent transport systems inner membrane component [K02011]
Tpen_1807: binding-protein-dependent transport systems inner membrane component [K02011]
Tpen_1486: ABC transporter related [K02010; EC 7.2.2.7]
Tpen_1553: spermidine/putrescine ABC transporter ATPase subunit [K02010; EC 7.2.2.7]
Tpen_1806: ABC transporter related [K02010; EC 7.2.2.7]
Tpen_0910: extracellular solute-binding protein, family 1 [K11069]
Tpen_0911: binding-protein-dependent transport systems inner membrane component [K11070]
Tpen_0912: binding-protein-dependent transport systems inner membrane component [K11071]
Tpen_0913: ABC transporter related [K11072; EC 7.6.2.11]
Tpen_1149: ABC transporter related [K10112; EC 7.5.2.-]
Tpen_1165: ABC transporter related [K10112; EC 7.5.2.-]
Tpen_1547: ABC transporter related [K10112; EC 7.5.2.-]
Tpen_1055: extracellular solute-binding protein, family 1 [K15770]
Tpen_1453: extracellular solute-binding protein, family 1 [K15770]
Tpen_1056: binding-protein-dependent transport systems inner membrane component [K15771]
Tpen_1452: binding-protein-dependent transport systems inner membrane component [K15771]
Tpen_1057: binding-protein-dependent transport systems inner membrane component [K15772]
Tpen_1451: binding-protein-dependent transport systems inner membrane component [K15772]
Tpen_1257: extracellular solute-binding protein, family 1 [K10196]
Tpen_1256: binding-protein-dependent transport systems inner membrane component [K10197]
Tpen_1255: binding-protein-dependent transport systems inner membrane component [K10198]
Tpen_1174: extracellular solute-binding protein, family 1 [K17237]
Tpen_1175: binding-protein-dependent transport systems inner membrane component [K17238]
Tpen_1176: binding-protein-dependent transport systems inner membrane component [K17239]
Tpen_1177: ABC transporter related [K17240]
Tpen_1058: phosphate ABC transporter, periplasmic phosphate-binding protein [K02040]
Tpen_1059: binding-protein-dependent transport systems inner membrane component [K02037]
Tpen_1060: phosphate ABC transporter, inner membrane subunit PstA [K02038]
Tpen_1061: ABC transporter related [K02036; EC 7.3.2.1]
Tpen_1576: Extracellular ligand-binding receptor [K01999]
Tpen_0295: Extracellular ligand-binding receptor [K01999]
Tpen_0600: inner-membrane translocator [K01997]
Tpen_1577: inner-membrane translocator [K01997]
Tpen_0601: inner-membrane translocator [K01998]
Tpen_1578: inner-membrane translocator [K01998]
Tpen_1579: ABC transporter related [K01995]
Tpen_0598: ABC transporter related [K01995]
Tpen_0599: ABC transporter related [K01996]
Tpen_1580: ABC transporter related [K01996]
Tpen_1740: cobalamin biosynthesis protein [K02009]
Tpen_1739: cobalamin (vitamin B12) biosynthesis CbiM protein [K02007]
Tpen_1741: cobalt transport protein [K02008]
Tpen_1742: ABC transporter related [K02006]
Tpen_1491: BioY protein [K03523]
Tpen_0007: cobalt transport protein [K16785]
Tpen_1104: cobalt transport protein [K16785]
Tpen_1545: cobalt transport protein [K16785]
Tpen_0712: cobalt transport protein [K16785]
Tpen_0066: cobalt transport protein [K16785]
Tpen_0714: ABC transporter related [K16786; EC 7.-.-.-]
Tpen_0006: ABC transporter related [K16786; EC 7.-.-.-]
Tpen_0005: ABC transporter related [K16787; EC 7.-.-.-]
Tpen_0713: ABC transporter related [K16787; EC 7.-.-.-]
